A KEGG organism pathway
Organism: Nostocoides sp. HKS02 (Prokaryotes > Bacteria > Actinomycetota > Nostocoides)
The steps and any description are KEGG's general ones. This genome's genes are matched to them by orthology.

[Reactions]
* Acetyl-CoA => Malonyl-CoA. ATP + Acetyl-CoA + HCO3- <=> ADP + Orthophosphate + Malonyl-CoA (R00742, EC 6.4.1.2). Catalysed by acetyl-CoA/propionyl-CoA/long-chain acyl-CoA carboxylase, biotin carboxylase, biotin carboxyl carrier protein: GKE56_00480.
* Malonyl-CoA + Acyl-carrier protein => Malonyl-[acyl-carrier protein]. Malonyl-CoA + Acyl-carrier protein <=> CoA + Malonyl-[acyl-carrier protein] (R01626, EC 2.3.1.39). Catalysed by [acyl-carrier-protein] S-malonyltransferase: GKE56_02865.
* Long-chain trans-2-enoyl-[acyl-carrier protein] => Long-chain acyl-[acyl-carrier protein]. Long-chain acyl-[acyl-carrier protein] + NAD+ <=> Long-chain trans-2-enoyl-[acyl-carrier protein] + NADH + H+ (R13261, EC 1.3.1.118). Catalysed by meromycolic acid enoyl-[acyl-carrier protein] reductase: fabI (GKE56_04255).
* Very-long-chain trans-2-enoyl-[acyl-carrier protein] => Very-long-chain acyl-[acyl-carrier protein]. Very-long-chain acyl-[acyl-carrier protein] + NAD+ <=> Very-long-chain trans-2-enoyl-[acyl-carrier protein] + NADH + H+ (R13265, EC 1.3.1.118). Catalysed by meromycolic acid enoyl-[acyl-carrier protein] reductase: fabI.
* Ultra-long-chain mono-unsaturated trans-2-enoyl-[acyl-carrier protein] => Ultra-long-chain mono-unsaturated acyl-[acyl-carrier protein]. Ultra-long-chain mono-unsaturated acyl-[acyl-carrier protein] + NAD+ <=> Ultra-long-chain mono-unsaturated trans-2-enoyl-[acyl-carrier protein] + NADH + H+ (R13269, EC 1.3.1.118). Catalysed by meromycolic acid enoyl-[acyl-carrier protein] reductase: fabI.
* Ultra-long-chain di-unsaturated trans-2-enoyl-[acyl-carrier protein] => Ultra-long-chain di-unsaturated acyl-[acyl-carrier protein]. Ultra-long-chain di-unsaturated acyl-[acyl-carrier protein] + NAD+ <=> Ultra-long-chain di-unsaturated trans-2-enoyl-[acyl-carrier protein] + NADH + H+ (R13273, EC 1.3.1.118). Catalysed by meromycolic acid enoyl-[acyl-carrier protein] reductase: fabI.
* Very-long-chain acyl-CoA => Very-long-chain alpha-carboxyacyl-CoA. ATP + Very-long-chain acyl-CoA + HCO3- <=> ADP + Orthophosphate + Very-long-chain alpha-carboxyacyl-CoA (R13256, EC 6.4.1.-). Catalysed by acetyl-CoA/propionyl-CoA/long-chain acyl-CoA carboxylase, biotin carboxylase, biotin carboxyl carrier protein: GKE56_00480; propionyl-CoA/long-chain acyl-CoA carboxylase carboxyl transferase subunit: GKE56_00550; acyl-CoA carboxylase epsilon subunit: GKE56_00545.
* Apo-[acyl-carrier protein] => Acyl-carrier protein. CoA + Apo-[acyl-carrier protein] <=> Adenosine 3',5'-bisphosphate + Acyl-carrier protein (R01625, EC 2.7.8.7). Catalysed by holo-[acyl-carrier protein] synthase: GKE56_16290.

[Other genes on the map]
* GKE56_02855: acyl carrier protein [K02078]

The pathway described above: Mycolic acid biosynthesis - Nostocoides sp. HKS02
KEGG pathway teh00074
Class: Metabolism > Lipid metabolism
